Glycolysis in Kangiella koreensis DSM 16069

Class: Carbohydrate degradation. Proteins placed by automatic annotation (unreviewed entries).

Sub-pathway: D-glyceraldehyde 3-phosphate and glycerone phosphate from D-glucose
Step 3 of 4: diphosphate--fructose-6-phosphate 1-phosphotransferase (EC 2.7.1.90). Genes: pfp (Kkor_0601, C7R9D0)
  beta-D-fructose 6-phosphate + diphosphate = beta-D-fructose 1,6-bisphosphate + phosphate + H(+) [RHEA:13613]
Step 4 of 4: fructose-bisphosphate aldolase (EC 4.1.2.13). Genes: Kkor_2480 (C7R999)
  beta-D-fructose 1,6-bisphosphate = D-glyceraldehyde 3-phosphate + dihydroxyacetone phosphate [RHEA:14729]

Sub-pathway: D-glyceraldehyde 3-phosphate from glycerone phosphate
Step 1 of 1: triose-phosphate isomerase (EC 5.3.1.1). Genes: tpiA (Kkor_2353, C7R8J7)
  D-glyceraldehyde 3-phosphate = dihydroxyacetone phosphate [RHEA:18585]

Sub-pathway: pyruvate from D-glyceraldehyde 3-phosphate
Step 2 of 5: phosphoglycerate kinase (EC 2.7.2.3). Genes: pgk (Kkor_2481, C7R9A0)
  (2R)-3-phosphoglycerate + ATP = (2R)-3-phospho-glyceroyl phosphate + ADP [RHEA:14801]
Step 3 of 5: phosphoglycerate mutase (2,3-diphosphoglycerate-dependent) (EC 5.4.2.11); phosphoglycerate mutase (2,3-diphosphoglycerate-independent) (EC 5.4.2.12). Genes: gpmI (Kkor_2299, C7R8E3)
  (2R)-2-phosphoglycerate = (2R)-3-phosphoglycerate [RHEA:15901]
Step 4 of 5: phosphopyruvate hydratase (EC 4.2.1.11). Genes: eno (Kkor_0851, C7RAH9)
  (2R)-2-phosphoglycerate = phosphoenolpyruvate + H2O [RHEA:10164]
Step 5 of 5: pyruvate kinase (EC 2.7.1.40). Genes: Kkor_1559 (C7RCH9)
  pyruvate + ATP = phosphoenolpyruvate + ADP + H(+) [RHEA:18157]
